Acetyl-CoA biosynthesis in Westerdykella ornata

Class: Metabolic intermediate biosynthesis. Proteins placed by automatic annotation (unreviewed entries).

Sub-pathway: acetyl-CoA from acetate
Step 1 of 2: acetate kinase (EC 2.7.2.1). Genes: EI97DRAFT_280904 (A0A6A6JP31)
  acetate + ATP = acetyl phosphate + ADP [RHEA:11352]
